Biotin metabolism in Methanothermococcus okinawensis IH1
Subsystem of KBase model GCF_000179575.2, a genome-scale metabolic model of Methanothermococcus okinawensis IH1. It holds 4 reactions and 4 genes.
The model file names no subsystems; reactions are grouped by the subsystem or pathway that their identifiers have in BiGG, VMH, KEGG or MetaCyc, so a group may be only a fragment of its pathway.

- ATP + CoA + Pimelate → PPi + AMP + H+ + Pimeloyl-CoA in the cytosol. 6-Carboxyhyxanoate:CoA ligase (AMP-forming) (EC 6.2.1.14), encoded by bioW.
- L-Alanine + H+ + Pimeloyl-CoA → CoA + CO2 + 8-Amino-7-oxononanoate in the cytosol. 6-Carboxyhexanoyl-CoA:L-alanine C-carboxyhexanoyltransferase (decarboxylating) (EC 2.3.1.47), encoded by bioF.
- S-Adenosyl-L-methionine + 8-Amino-7-oxononanoate ⇌ 7-8-Diaminononanoate + S-Adenosyl-4-methylthio-2-oxobutanoate in the cytosol. S-Adenosyl-L-methionine:8-amino-7-oxononanoate aminotransferase (EC 2.6.1.62), encoded by bioA.
- ATP + CO2 + 7-8-Diaminononanoate → ADP + Phosphate + 3 H+ + Dethiobiotin in the cytosol. 7,8-Diaminononanoate:carbon-dioxide cyclo-ligase (EC 6.3.3.3), encoded by bioD.